Organism: Cardamine hirsuta
Source: MapMan bin assignment (PLAZA 5.0)

Genes assigned to this bin (4):
CARHR244420, CARHR111900, CARHR108370, CARHR294400

MapMan bin: RNA processing > RNA chaperone activities > RNA chaperone (CSP)
Identifier: 16.7.1
Parent bin: RNA processing > RNA chaperone activities
